# Protein biosynthesis > ribosome biogenesis > large ribosomal subunit (LSU) > LSU processome > 60S ribosomal subunit cytoplasmic maturation

Organism: Salvia bowleyana
Source: MapMan bin assignment (PLAZA 5.0)

Protein biosynthesis > ribosome biogenesis > large ribosomal subunit (LSU) > LSU processome > 60S ribosomal subunit cytoplasmic maturation > maturation factor (REIL) (1):
- SalBow4G1160

Protein biosynthesis > ribosome biogenesis > large ribosomal subunit (LSU) > LSU processome > 60S ribosomal subunit cytoplasmic maturation > maturation factor (NSA2) (1):
SalBow6G5742

Protein biosynthesis > ribosome biogenesis > large ribosomal subunit (LSU) > LSU processome > 60S ribosomal subunit cytoplasmic maturation > elongation-factor-like regulatory GTPase (Efl1) (1):
SalBow3G1027

Protein biosynthesis > ribosome biogenesis > large ribosomal subunit (LSU) > LSU processome > 60S ribosomal subunit cytoplasmic maturation > maturation factor (Sdo1) (1):
- SalBow7G3864

Protein biosynthesis > ribosome biogenesis > large ribosomal subunit (LSU) > LSU processome > 60S ribosomal subunit cytoplasmic maturation > maturation factor (OLI2) (1):
- SalBow5G1153

Protein biosynthesis > ribosome biogenesis > large ribosomal subunit (LSU) > LSU processome > 60S ribosomal subunit cytoplasmic maturation > ribosome assembly factor (eIF6) (1):
- SalBow6G3787

Identifier: 17.1.2.2.3
Parent bin: Protein biosynthesis > ribosome biogenesis > large ribosomal subunit (LSU) > LSU processome
Child terms with annotated genes: Protein biosynthesis > ribosome biogenesis > large ribosomal subunit (LSU) > LSU processome > 60S ribosomal subunit cytoplasmic maturation > maturation factor (REIL) (1); Protein biosynthesis > ribosome biogenesis > large ribosomal subunit (LSU) > LSU processome > 60S ribosomal subunit cytoplasmic maturation > maturation factor (NSA2) (1); Protein biosynthesis > ribosome biogenesis > large ribosomal subunit (LSU) > LSU processome > 60S ribosomal subunit cytoplasmic maturation > elongation-factor-like regulatory GTPase (Efl1) (1); Protein biosynthesis > ribosome biogenesis > large ribosomal subunit (LSU) > LSU processome > 60S ribosomal subunit cytoplasmic maturation > maturation factor (Sdo1) (1); Protein biosynthesis > ribosome biogenesis > large ribosomal subunit (LSU) > LSU processome > 60S ribosomal subunit cytoplasmic maturation > maturation factor (OLI2) (1); Protein biosynthesis > ribosome biogenesis > large ribosomal subunit (LSU) > LSU processome > 60S ribosomal subunit cytoplasmic maturation > ribosome assembly factor (eIF6) (1)
